Organism: Cenchrus purpureus
Source: MapMan bin assignment (PLAZA 5.0)

Genes assigned to this bin (2):
- GWHGAORA016654
- GWHGAORA056572

MapMan bin: Protein modification > glycosylation > N-linked glycosylation > complex N-glycan maturation > class-II alpha-mannosidase II
Identifier: 18.1.1.6.4
Parent bin: Protein modification > glycosylation > N-linked glycosylation > complex N-glycan maturation
